Pyrimidine metabolism in Candidatus Aciduliprofundum sp. MAR08-339
Subsystem of KBase model GCF_000327505.1, a genome-scale metabolic model of Candidatus Aciduliprofundum sp. MAR08-339. It holds 30 reactions and 16 genes.
The model file names no subsystems; reactions are grouped by the subsystem or pathway that their identifiers have in BiGG, VMH, KEGG or MetaCyc, so a group may be only a fragment of its pathway.

1. ATP:CMP phosphotransferase (rxn00364_c0), EC 2.7.4.14, 2.7.4.25
   ATP + CMP + H+ <=> ADP + CDP  (cytosol)
   Genes: cmk

2. ATP:CDP phosphotransferase (rxn00409_c0), EC 2.7.4.6
   ATP + CDP <=> ADP + CTP  (cytosol)
   Genes: ndk

3. 2'-Deoxyuridine 5'-triphosphate:oxydized-thioredoxin 2'-oxidoreductase (rxn05235_c0), EC 1.17.4.2
   CTP + trdrd => H2O + dCTP + trdox  (cytosol)
   Genes: ACIM339_RS02550

4. ATP:dCDP phosphotransferase (rxn01673_c0), EC 2.7.4.6
   ATP + dCDP <=> ADP + dCTP  (cytosol)
   Genes: ndk

5. NADPH:oxidized-thioredoxin oxidoreductase (rxn05289_c0), EC 1.6.4.5, 1.8.1.9
   NADPH + H+ + trdox <=> NADP + trdrd  (cytosol)
   Genes: ACIM339_RS06000

6. 2'-Deoxyuridine 5'-triphosphate:oxydized-thioredoxin 2'-oxidoreductase (rxn05236_c0), EC 1.17.4.2
   UTP + trdrd => H2O + dUTP + trdox  (cytosol)
   Genes: ACIM339_RS02550

7. ATP:dUDP phosphotransferase (rxn01678_c0), EC 2.7.4.6
   ATP + dUDP <=> ADP + dUTP  (cytosol)
   Genes: ndk

8. UTP:ammonia ligase(ADP-forming) (rxn00410_c0), EC 6.3.4.2
   ATP + NH3 + UTP <=> ADP + Phosphate + CTP + 2 H+  (cytosol)
   Genes: pyrG

9. ATP:dCMP phosphotransferase (rxn01219_c0), EC 2.7.4.14, 2.7.4.25
   ATP + H+ + dCMP <=> ADP + dCDP  (cytosol)
   Genes: cmk

10. dCMP aminohydrolase (rxn01217_c0), EC 3.5.4.12
   H2O + H+ + dCMP => NH3 + dUMP  (cytosol)
   Genes: ACIM339_RS03405

11. 5,10-methylenetetrahydrofolate,NADPH:dUMP C-methyltransferase (rxn04464_c0), EC 2.1.1.148
   5-10-Methylenetetrahydrofolate + dUMP + FADH2 => FAD + H+ + Tetrahydrofolate + dTMP  (cytosol)

12. ATP:dTMP phosphotransferase (rxn01513_c0), EC 2.7.4.12, 2.7.4.13, 2.7.4.9
   ATP + H+ + dTMP <=> ADP + dTDP  (cytosol)
   Genes: tmk

13. ATP:dTDP phosphotransferase (rxn01512_c0), EC 2.7.4.6
   ATP + dTDP <=> ADP + TTP  (cytosol)
   Genes: ndk

14. Orotidine-5'-phosphate:diphosphate phospho-alpha-D-ribosyl-transferase (rxn01362_c0), EC 2.4.2.10
   PRPP + Orotate => PPi + H+ + Orotidylic acid  (cytosol)
   Genes: pyrE

15. orotidine-5'-phosphate carboxy-lyase (UMP-forming) (rxn00710_c0), EC 4.1.1.23
   H+ + Orotidylic acid => CO2 + UMP  (cytosol)
   Genes: pyrF

16. GTP:uridine 5'-phosphotransferase (rxn00713_c0), EC 2.7.1.48
   GTP + Uridine <=> GDP + H+ + UMP  (cytosol)
   Genes: ACIM339_RS06255

17. ATP:uridine 5'-phosphotransferase (rxn00709_c0), EC 2.7.1.48
   ATP + Uridine <=> ADP + H+ + UMP  (cytosol)
   Genes: ACIM339_RS06255

18. ITP:uridine 5'-phosphotransferase (rxn00715_c0), EC 2.7.1.48
   ITP + Uridine <=> H+ + IDP + UMP  (cytosol)
   Genes: ACIM339_RS06255

19. ITP:cytidine 5'-phosphotransferase (rxn00707_c0), EC 2.7.1.48
   ITP + Cytidine <=> CMP + H+ + IDP  (cytosol)
   Genes: cmk

20. (S)-Dihydroorotate amidohydrolase (rxn01465_c0), EC 3.5.2.3
   H2O + S-Dihydroorotate <=> H+ + N-Carbamoyl-L-aspartate  (cytosol)
   Genes: ACIM339_RS05135

21. GTP:cytidine 5'-phosphotransferase (rxn00369_c0), EC 2.7.1.-, 2.7.1.48
   GTP + Cytidine <=> GDP + CMP + H+  (cytosol)
   Genes: ACIM339_RS06255

22. Carbamoyl-phosphate:L-aspartate carbamoyltransferase (rxn01018_c0), EC 2.1.3.2
   L-Aspartate + Carbamoylphosphate => Phosphate + H+ + N-Carbamoyl-L-aspartate  (cytosol)
   Genes: pyrB or pyrI

23. ATP:cytidine 5'-phosphotransferase (rxn00365_c0), EC 2.7.1.-, 2.7.1.213, 2.7.1.48
   ATP + Cytidine <=> ADP + CMP + H+  (cytosol)
   Genes: ACIM339_RS06255

24. Deoxycytidine aminohydrolase (rxn01800_c0), EC 3.5.4.14, 3.5.4.5
   H2O + H+ + Deoxycytidine => NH3 + Deoxyuridine  (cytosol)
   Genes: cdd

25. Cytidine aminohydrolase (rxn01368_c0), EC 3.5.4.5
   H2O + H+ + Cytidine <=> NH3 + Uridine  (cytosol)
   Genes: cdd

26. Uridine:phosphate alpha-D-ribosyltransferase (rxn01366_c0), EC 2.4.2.2, 2.4.2.3
   Phosphate + Uridine <=> Uracil + Ribose 1-phosphate  (cytosol)
   Genes: udp

27. uracil hydro-lyase (adding D-ribose 5-phosphate;pseudouridine-5'-phosphate-forming) (rxn00776_c0), EC 3.2.-.-, 4.2.1.70
   Uracil + ribose-5-phosphate => H2O + Pseudouridine 5'-phosphate  (cytosol)
   Genes: ACIM339_RS05305

28. ATP:UDP phosphotransferase (rxn00117_c0), EC 2.7.4.6
   ATP + UDP <=> ADP + UTP  (cytosol)
   Genes: ndk

29. UTP:L-glutamine amido-ligase (ADP-forming) (rxn00412_c0), EC 6.3.4.2
   H2O + ATP + L-Glutamine + UTP => ADP + Phosphate + L-Glutamate + CTP + 2 H+  (cytosol)
   Genes: pyrG

30. UTP:cytidine 5'-phosphotransferase (rxn00368_c0), EC 2.7.1.48
   UTP + Cytidine <=> UDP + CMP + H+  (cytosol)
   Genes: ACIM339_RS06255

Genes: cmk, ndk, ACIM339_RS02550, pyrF, ACIM339_RS03405, pyrE, ACIM339_RS05135, ACIM339_RS06255, ACIM339_RS05305, pyrG, pyrB, pyrI, udp, cdd, tmk, ACIM339_RS06000